Organism: Coffea arabica. Proteins placed by automatic annotation (unreviewed entries).

Sub-pathway: IMP from AMP
Step 1 of 1: AMP deaminase (EC 3.5.4.6). Genes: LOC113692882 (A0A6P6SN26), LOC113694951 (A0A6P6SUS3)
  AMP + H2O + H(+) = IMP + NH4(+) [RHEA:14777]

Sub-pathway: IMP from hypoxanthine
Step 1 of 1: hypoxanthine phosphoribosyltransferase (EC 2.4.2.8). Genes: LOC113711900 (A0A6P6UMJ4), LOC113713706 (A0A6P6URW1)
  IMP + diphosphate = hypoxanthine + 5-phospho-alpha-D-ribose 1-diphosphate [RHEA:17973]

Not placed at a step:
Other members. Genes: LOC113694951 (A0A6P6SUJ3), LOC113716645 (A0A6P6V1X8)

Pathway: IMP biosynthesis via salvage pathway (purine metabolism) in Coffea arabica.
